A KEGG organism pathway
Organism: Exiguobacterium marinum (Prokaryotes > Bacteria > Bacilli > Exiguobacterium)
Derived from the reference map by orthology, which does not show that the pathway is active here.

[Reactions]
  3-Oxo-OPC8-CoA => OPC6-CoA. OPC6-CoA + Acetyl-CoA <=> CoA + 3-Oxo-OPC8-CoA (R07891, EC 2.3.1.16). Catalysed by acetyl-CoA acyltransferase: PTI97_09750.
  3-Oxo-OPC6-CoA => OPC4-CoA. OPC4-CoA + Acetyl-CoA <=> CoA + 3-Oxo-OPC6-CoA (R07895, EC 2.3.1.16). Catalysed by acetyl-CoA acyltransferase: PTI97_09750.
  3-Oxo-OPC4-CoA => (+)-7-Isojasmonic acid CoA. (+)-7-Isojasmonic acid CoA + Acetyl-CoA <=> CoA + 3-Oxo-OPC4-CoA (R07899, EC 2.3.1.16). Catalysed by acetyl-CoA acyltransferase: PTI97_09750.

The pathway described above: alpha-Linolenic acid metabolism - Exiguobacterium marinum
KEGG pathway emm00592
Class: Metabolism > Lipid metabolism
